L-phenylalanine degradation in Usitatibacter rugosus

Class: Amino-acid degradation. Proteins placed by automatic annotation (unreviewed entries).

Sub-pathway: acetoacetate and fumarate from L-phenylalanine
Step 1 of 6: phenylalanine 4-monooxygenase (EC 1.14.16.1). Genes: phhA (DSM104443_03472, A0A6M4GYS5)
  (6R)-L-erythro-5,6,7,8-tetrahydrobiopterin + L-phenylalanine + O2 = (4aS,6R)-4a-hydroxy-L-erythro-5,6,7,8-tetrahydrobiopterin + L-tyrosine [RHEA:20273]
Step 4 of 6: homogentisate 1,2-dioxygenase (EC 1.13.11.5). Genes: hmgA (DSM104443_03474, A0A6M4GZT9)
  homogentisate + O2 = 4-maleylacetoacetate + H(+) [RHEA:15449]
